A KEGG organism pathway
Organism: Nematostella vectensis (starlet sea anemone) (Eukaryotes > Animals > other Eumetazoa > Cnidarians)
Projected from a reference pathway through KEGG orthologs, so not all of it need apply to this organism.

Reactions:
- Morphine (BAN) => Morphine-3-glucuronide. Morphine + UDP-glucuronate <=> Morphine-3-glucuronide + UDP (R08262, EC 2.4.1.17). Catalysed by glucuronosyltransferase: 5507085, 5507254, 5508949, 5510888, 5516790.
- Morphine (BAN) => Morphine-6-glucuronide. Morphine + UDP-glucuronate <=> Morphine-6-glucuronide + UDP (R08263, EC 2.4.1.17). Catalysed by glucuronosyltransferase: 5507085, 5507254, 5508949, 5510888, 5516790.
- Codeine (USP) => Codeine-6-glucuronide. UDP-glucuronate + Codeine <=> UDP + Codeine-6-glucuronide (R08261, EC 2.4.1.17). Catalysed by glucuronosyltransferase: 5507085, 5507254, 5508949, 5510888, 5516790.
- Tamoxifen (INN) => Tamoxifen N-oxide. Tamoxifen + Oxygen + NADPH + H+ <=> Tamoxifen N-oxide + NADP+ + H2O (R08266, EC 1.14.13.8). Catalysed by dimethylaniline monooxygenase (N-oxide forming) / hypotaurine monooxygenase: 5503009, 5510993, 5513701.
- Aldophosphamide => 4-Glutathionyl cyclophosphamide. Aldophosphamide + Glutathione <=> 4-Glutathionyl cyclophosphamide + H2O (R08280, EC 2.5.1.18). Catalysed by glutathione S-transferase: 116612402, 5500519, 5509538, 5510316, 5514435, 5514467, 5516721, 5519507, 5520609, 5520980, 5521712; prostaglandin-H2 D-isomerase / glutathione transferase: 5504994, 5504995, synthase, 5517140; glutathione S-transferase kappa 1: 5509034; glutathione S-transferase P: 5520338.
- Aldophosphamide => Alcophosphamide. Aldophosphamide + NADH + H+ <=> Alcophosphamide + NAD+ (R08281, EC 1.1.1.1). Catalysed by S-(hydroxymethyl)glutathione dehydrogenase / alcohol dehydrogenase: 116615633.
- 2-Phenyl-1,3-propanediol monocarbamate => 3-Carbamoyl-2-phenylpropionaldehyde. 2-Phenyl-1,3-propanediol monocarbamate + NAD+ <=> 3-Carbamoyl-2-phenylpropionaldehyde + NADH + H+ (R08306, EC 1.1.1.1). Catalysed by S-(hydroxymethyl)glutathione dehydrogenase / alcohol dehydrogenase: 116615633.
- 4-Hydroxy-5-phenyltetrahydro-1,3-oxazin-2-one => 5-Phenyl-1,3-oxazinane-2,4-dione. 4-Hydroxy-5-phenyltetrahydro-1,3-oxazin-2-one + NAD+ <=> 5-Phenyl-1,3-oxazinane-2,4-dione + NADH + H+ (R08310, EC 1.1.1.1). Catalysed by S-(hydroxymethyl)glutathione dehydrogenase / alcohol dehydrogenase: 116615633.
- Didemethylcitalopram => Citalopram aldehyde. Didemethylcitalopram + H2O + Oxygen <=> Citalopram aldehyde + Ammonia + Hydrogen peroxide (R08348, EC 1.4.3.4). Catalysed by monoamine oxidase: 5502501, 5512222.
- Demethylcitalopram => Citalopram aldehyde. Demethylcitalopram + Oxygen + H2O <=> Citalopram aldehyde + Methylamine + Hydrogen peroxide (R08347, EC 1.4.3.4). Catalysed by monoamine oxidase: 5502501, 5512222.
- Citalopram (USP/INN) => Citalopram aldehyde. Citalopram + Oxygen + H2O <=> Citalopram aldehyde + Dimethylamine + Hydrogen peroxide (R08346, EC 1.4.3.4). Catalysed by monoamine oxidase: 5502501, 5512222.

Other genes on the map:
- 5510177: hematopoietic prostaglandin
- 5517441: hematopoietic prostaglandin
- 5519744: hematopoietic prostaglandin
- 5516387: amine oxidase [flavin-containing]
- 5521714: probable flavin-containing monoamine oxidase

Name of this pathway: Drug metabolism - cytochrome P450 - Nematostella vectensis (starlet sea anemone)
KEGG pathway nve00982
Class: Metabolism > Xenobiotics biodegradation and metabolism
